Organism: Aquibium oceanicum. Proteins placed by automatic annotation (unreviewed entries).

Member: glycerol-3-phosphate dehydrogenase [NAD(P)(+)] (EC 1.1.1.94); glycerol-3-phosphate dehydrogenase (NAD(+)) (EC 1.1.1.8). Genes: gpsA (BSQ44_00825, A0A1L3SL28)
  sn-glycerol 3-phosphate + NAD(+) = dihydroxyacetone phosphate + NADH + H(+) [RHEA:11092]
  sn-glycerol 3-phosphate + NADP(+) = dihydroxyacetone phosphate + NADPH + H(+) [RHEA:11096]

Pathway: glycerophospholipid metabolism (membrane lipid metabolism) in Aquibium oceanicum.
